L-proline degradation into L-glutamate in Haloarcula marismortui ATCC 43049

Class: Amino-acid degradation. Proteins placed by automatic annotation (unreviewed entries).

Sub-pathway: L-glutamate from L-proline
Step 1 of 2: proline dehydrogenase (EC 1.5.5.2). Genes: yusM (rrnAC2471, Q5UZM6)
  L-proline + a quinone = (S)-1-pyrroline-5-carboxylate + a quinol + H(+) [RHEA:23784]
